Biotin biosynthesis in Cognatishimia activa ECT2AJA-044

Genome GCF_017798205.1 (Alphaproteobacteria); 5 of 8 orthologous groups present.

- UbiE, Ubiquinone/menaquinone biosynthesis C-methylase UbiE/MenG (COG2226): HZ995_RS02090 (WP_209357038.1, 266 aa), HZ995_RS03075 (WP_209358139.1, 250 aa), HZ995_RS04255 (WP_209357437.1, 210 aa), HZ995_RS05570 (WP_209357675.1, 210 aa), HZ995_RS07650 (WP_209358066.1, 250 aa)
- CypX, Cytochrome P450 (COG2124; EC 1.14.14.46): HZ995_RS09055 (WP_209358223.1, 438 aa), HZ995_RS13640 (WP_209356212.1, 393 aa), HZ995_RS14855 (WP_209356432.1, 450 aa)
- BioF, 7-keto-8-aminopelargonate synthetase (COG0156; EC 2.3.1.47): HZ995_RS07105 (WP_209357968.1, 395 aa), HZ995_RS11895 (WP_209355869.1, 405 aa), HZ995_RS14460 (WP_209356365.1, 407 aa)
- BioA, Adenosylmethionine-8-amino-7-oxononanoate aminotransferase (COG0161; EC 2.6.1.62): HZ995_RS01680 (WP_209356962.1, 443 aa), HZ995_RS05005 (WP_209357575.1, 466 aa), HZ995_RS05360 (WP_209357635.1, 464 aa), HZ995_RS11370 (WP_209355769.1, 403 aa)
- BirA2, Biotin-protein ligase (COG0340; EC 6.3.4.15): HZ995_RS15495 (WP_209356551.1, 250 aa)
Not found in this genome: BioW (COG1424), BioD (COG0132), BioB (COG0502)
